MapMan bin: Enzyme classification > EC_2 transferases > EC_2.2 transferase transferring aldehyde or ketonic group
Species: Calamus simplicifolius
Database: MapMan bin assignment (PLAZA 5.0)
Identifier: 50.2.2
Parent bin: Enzyme classification > EC_2 transferases

Genes assigned to this bin (4):
CALSI_Maker00010493, CALSI_Maker00013822, CALSI_Maker00041671, CALSI_Maker00009040
